Pyrimidine catabolism in Antarctobacter heliothermus DSM 11445
Subsystem of EMBL GEMs Antarctobacter heliothermus DSM 11445, a genome-scale metabolic model of Antarctobacter heliothermus DSM 11445. It holds 3 reactions and 2 genes.
The model file names no subsystems; reactions are grouped by the subsystem or pathway that their identifiers have in BiGG, VMH, KEGG or MetaCyc, so a group may be only a fragment of its pathway.

reaction | equation | compartment | EC | gene rule | PMID
Dihydropyrimidinase (5,6-dihydrouracil) | 5,6-dihydrouracil + H2O → H+ + N-Carbamoyl-beta-alanine | cytosol | 3.5.2.2 | - | -
B-ureidopropionase | 2 H+ + H2O + N-Carbamoyl-beta-alanine → Beta-Alanine + CO2 + Ammonium | cytosol | 3.5.1.6 | WP_089279563.1 | -
Dihydrouracil dehydrogenase (NADP) | 5,6-dihydrouracil + Nicotinamide adenine dinucleotide phosphate ⇌ H+ + Nicotinamide adenine dinucleotide phosphate - reduced + Uracil | cytosol | 1.3.1.2 | WP_089279560.1 | -